Organism: Glycine max
Source: MapMan bin assignment (PLAZA 5.0)

Plastidial exonuclease (1):
LOC100797174

Mitochondrial exonuclease (2):
- LOC100792557 (flap endonuclease Xni)
- LOC100811786 (DNA polymerase I, thermostable)

MapMan bin: Cell cycle organisation > organellar DNA replication > RNA primer removal
Identifier: 13.5.6
Parent bin: Cell cycle organisation > organellar DNA replication
Child terms with annotated genes: Cell cycle organisation > organellar DNA replication > RNA primer removal > plastidial RNA exonuclease (1); Cell cycle organisation > organellar DNA replication > RNA primer removal > mitochondrial RNA exonuclease (2)
